L-serine biosynthesis in Microbacterium rhizomatis

Class: Amino-acid biosynthesis. Proteins placed by automatic annotation (unreviewed entries).

Sub-pathway: L-serine from 3-phospho-D-glycerate
Step 1 of 3: phosphoglycerate dehydrogenase (EC 1.1.1.95); 2-oxoglutarate reductase (EC 1.1.1.399). Genes: F6B43_02975 (A0A5J5J309)
  (2R)-3-phosphoglycerate + NAD(+) = 3-phosphooxypyruvate + NADH + H(+) [RHEA:12641]
  (R)-2-hydroxyglutarate + NAD(+) = 2-oxoglutarate + NADH + H(+) [RHEA:49612]
Step 2 of 3: phosphoserine transaminase (EC 2.6.1.52). Genes: F6B43_08425 (A0A5J5IYG5)
  O-phospho-L-serine + 2-oxoglutarate = 3-phosphooxypyruvate + L-glutamate [RHEA:14329]
  4-(phosphooxy)-L-threonine + 2-oxoglutarate = (R)-3-hydroxy-2-oxo-4-phosphooxybutanoate + L-glutamate [RHEA:16573]
Step 3 of 3: phosphoserine phosphatase (EC 3.1.3.3). Genes: serB (F6B43_04125, A0A5J5J496)
  O-phospho-L-serine + H2O = L-serine + phosphate [RHEA:21208]
  O-phospho-D-serine + H2O = D-serine + phosphate [RHEA:24873]
